A KEGG organism pathway
Organism: Candidatus Nitrospira inopinata (Prokaryotes > Bacteria > Nitrospirota > Nitrospira)
Genes are placed on KEGG's reference pathway by orthology. The organism may not use every step.

## Reaction sequence 1
1. UDP-glucose => UDP-glucuronate. UDP-glucose + H2O + 2 NAD+ <=> UDP-glucuronate + 2 NADH + 2 H+ (R00286, EC 1.1.1.22). Catalysed by UDPglucose 6-dehydrogenase: rkpK (NITINOP_0144).
2. UDP-glucuronate <=> UDP-D-galacturonate (R01385, EC 5.1.3.6). Catalysed by UDP-glucuronate 4-epimerase: NITINOP_1650.

The pathway described above: Ascorbate and aldarate metabolism - Candidatus Nitrospira inopinata
KEGG pathway nio00053
Class: Metabolism > Carbohydrate metabolism

## Modules complete in this genome
UDP-GlcA/GalA biosynthesis, UDP-Glc => UDP-GlcA => UDP-GalA (M00999)
